Multi-process regulation > circadian clock system > transcriptional CCA1 coregulator (CSU4)
Digitaria exilis, MapMan bin assignment (PLAZA 5.0)

Identifier: 27.1.2
Parent bin: Multi-process regulation > circadian clock system

Genes assigned to this bin (2):
- Dexi2A01G0010060
- Dexi2B01G0009400
